Pathway: One carbon pool by folate - Plasmodium coatneyi
KEGG pathway pcot00670
Organism: Plasmodium coatneyi (Eukaryotes > Protists > Alveolates > Apicomplexans)
Genes are placed on KEGG's reference pathway by orthology. The organism may not use every step.
Class: Metabolism > Metabolism of cofactors and vitamins

Methionine degradation (module M00035, partly present)
(1) L-Methionine => S-Adenosyl-L-methionine. Orthophosphate + Diphosphate + S-Adenosyl-L-methionine <=> ATP + L-Methionine + H2O (R00177, EC 2.5.1.6). Catalysed by S-adenosylmethionine synthetase: PCOAH_00016970.
(2) S-Adenosyl-L-methionine => S-Adenosyl-L-homocysteine. S-Adenosyl-L-methionine + DNA cytosine <=> S-Adenosyl-L-homocysteine + 5-Methylcytosine in DNA (R04858, EC 2.1.1.37). Catalysed by DNA (cytosine-5)-methyltransferase 1: PCOAH_00002770.
(3) S-Adenosyl-L-homocysteine => L-Homocysteine. S-Adenosyl-L-homocysteine + H2O <=> Adenosine + L-Homocysteine (R00192, EC 3.13.2.1). Catalysed by adenosylhomocysteinase: PCOAH_00029530.
(4) L-Serine + L-Homocysteine => L-Cystathionine. Reaction R01290. No gene is listed for this step.

Further reactions
- Tetrahydrofolate <=> 5,10-Methylenetetrahydrofolate. 5,10-Methylenetetrahydrofolate + Glycine + H2O <=> Tetrahydrofolate + L-Serine (R00945, EC 2.1.2.1). Catalysed by glycine hydroxymethyltransferase: PCOAH_00053140.
- Tetrahydrofolate <=> 5,10-Methylenetetrahydrofolate. [Protein]-S8-aminomethyldihydrolipoyllysine + Tetrahydrofolate <=> Dihydrolipoylprotein + 5,10-Methylenetetrahydrofolate + Ammonia (R04125, EC 2.1.2.10). Catalysed by glycine cleavage system T protein (aminomethyltransferase): PCOAH_00032380.
- 5,10-Methylenetetrahydrofolate <=> Dihydrofolate. dUMP + 5,10-Methylenetetrahydrofolate <=> Dihydrofolate + dTMP (R02101, EC 2.1.1.45). Catalysed by dihydrofolate reductase / thymidylate synthase: PCOAH_00012090.
- Dihydrofolate <=> Tetrahydrofolate. Tetrahydrofolate + NAD+ <=> Dihydrofolate + NADH + H+ (R00936, EC 1.5.1.3). Catalysed by dihydrofolate reductase / thymidylate synthase: PCOAH_00012090.
- Dihydrofolate <=> Tetrahydrofolate. Tetrahydrofolate + NADP+ <=> Dihydrofolate + NADPH + H+ (R00939, EC 1.5.1.3). Catalysed by dihydrofolate reductase / thymidylate synthase: PCOAH_00012090.
- 5,10-Methenyltetrahydrofolate => Folinic acid. Folinic acid <=> 5,10-Methenyltetrahydrofolate + H2O (R02300, EC 2.1.2.10). Catalysed by glycine cleavage system T protein (aminomethyltransferase): PCOAH_00032380.
- Folate => Tetrahydrofolate. Tetrahydrofolate + 2 NAD+ <=> Folate + 2 NADH + 2 H+ (R00937, EC 1.5.1.3). Catalysed by dihydrofolate reductase / thymidylate synthase: PCOAH_00012090.
- Folate => Tetrahydrofolate. Tetrahydrofolate + 2 NADP+ <=> Folate + 2 NADPH + 2 H+ (R00940, EC 1.5.1.3). Catalysed by dihydrofolate reductase / thymidylate synthase: PCOAH_00012090.
- Folate <=> Dihydrofolate. Dihydrofolate + NAD+ <=> Folate + NADH + H+ (R02235, EC 1.5.1.3). Catalysed by dihydrofolate reductase / thymidylate synthase: PCOAH_00012090.
- Folate <=> Dihydrofolate. Dihydrofolate + NADP+ <=> Folate + NADPH + H+ (R02236, EC 1.5.1.3). Catalysed by dihydrofolate reductase / thymidylate synthase: PCOAH_00012090.

Other genes on the map
- PCOAH_00011500: Dihydrolipoamide dehydrogenase [K00382; EC 1.8.1.4]
- PCOAH_00053560: Dihydrolipoyl dehydrogenase [K00382; EC 1.8.1.4]
- PCOAH_00026660: Glycine cleavage system H protein [K02437]
